Dimethylallyl diphosphate biosynthesis in Rodentibacter rarus

Class: Isoprenoid biosynthesis. Proteins placed by automatic annotation (unreviewed entries).

Sub-pathway: dimethylallyl diphosphate from (2E)-4-hydroxy-3-methylbutenyl diphosphate
Step 1 of 1: 4-hydroxy-3-methylbut-2-enyl diphosphate reductase (EC 1.17.7.4). Genes: ispH (BKK50_01360, A0A1V3ISH8)
  isopentenyl diphosphate + 2 oxidized [2Fe-2S]-[ferredoxin] + H2O = (2E)-4-hydroxy-3-methylbut-2-enyl diphosphate + 2 reduced [2Fe-2S]-[ferredoxin] + 2 H(+) [RHEA:24488]
  dimethylallyl diphosphate + 2 oxidized [2Fe-2S]-[ferredoxin] + H2O = (2E)-4-hydroxy-3-methylbut-2-enyl diphosphate + 2 reduced [2Fe-2S]-[ferredoxin] + 2 H(+) [RHEA:24825]
